Organism: Setaria italica

Inferred computationally, by protein orthology, from the curated rice pathway; names of forms and residue numbers follow that pathway's proteins.

Steps, following the curated links (steps without a link are placed after those that make their inputs):

Reaction 1: 18:1-16:1-MGDG->18:2-16:1-MGDG
Equation: 18:1-16:1-MGDG -> 18:2-16:1-MGDG
Takes place in: cytosol
Catalysed by: Omega-6-fatty acid desaturase, omega-6 fatty acid desaturase activity
Where:
  Omega-6-fatty acid desaturase = any of LOC101768137, LOC101783555, LOC101784231
Next: step 2

Reaction 2: 18:2-16:1-MGDG->18:3-16:1-MGDG
Equation: 18:2-16:1-MGDG -> 18:3-16:1-MGDG
Takes place in: cytosol
Catalysed by: Omega-3 fatty acid desaturase, omega-3 fatty acid desaturase activity (EC 1.14.99)
Where:
  Omega-3 fatty acid desaturase = any of LOC101771745, Homologues of omega-3 fatty acid desaturase (LOC_OS11G01340.1)
  Homologues of omega-3 fatty acid desaturase (LOC_OS11G01340.1) = any of LOC101776425, LOC101785330
Next: step 3

Reaction 3: 18:3-16:1-MGDG->18:3-16:2-MGDG
Equation: 18:3-16:1-MGDG -> 18:3-16:2-MGDG
Takes place in: cytosol
Catalysed by: Omega-6-fatty acid desaturase, omega-6 fatty acid desaturase activity
Next: step 8

Reaction 4: 18:2-16:1-MGDG->18:2-16:2-MGDG
Equation: 18:2-16:1-MGDG -> 18:2-16:2-MGDG
Takes place in: cytosol
Catalysed by: Omega-6-fatty acid desaturase, omega-6 fatty acid desaturase activity
Next: step 9

Reaction 5: 18:1-16:1-MGDG->18:1-16:2-MGDG
Equation: 18:1-16:1-MGDG -> 18:1-16:2-MGDG
Takes place in: cytosol
Catalysed by: Omega-6-fatty acid desaturase, omega-6 fatty acid desaturase activity
Next: step 10, step 6

Reaction 6: 18:1-16:2-MGDG->18:2-16:2-MGDG
Equation: 18:1-16:2-MGDG -> 18:2-16:2-MGDG
Takes place in: cytosol
Catalysed by: Omega-6-fatty acid desaturase, omega-6 fatty acid desaturase activity
Next: step 9, step 7

Reaction 7: 18:2-16:2-MGDG->18:3-16:2-MGDG
Equation: 18:2-16:2-MGDG -> 18:3-16:2-MGDG
Takes place in: cytosol
Catalysed by: Omega-3 fatty acid desaturase, omega-3 fatty acid desaturase activity (EC 1.14.99)
Next: step 8

Reaction 8: 18:3-16:2-MGDG->18:3-16:3-MGDG
Equation: 18:3-16:2-MGDG -> 18:3-16:3-MGDG
Takes place in: cytosol
Catalysed by: Omega-3 fatty acid desaturase, omega-3 fatty acid desaturase activity (EC 1.14.99)

Reaction 9: 18:2-16:2-MGDG->18:2-16:3-MGDG
Equation: 18:2-16:2-MGDG -> 18:2-16:3-MGDG
Takes place in: cytosol
Catalysed by: Omega-3 fatty acid desaturase, omega-3 fatty acid desaturase activity (EC 1.14.99)
Next: step 12

Reaction 10: 18:1-16:2-MGDG->18:1-16:3-MGDG
Equation: 18:1-16:2-MGDG -> 18:1-16:3-MGDG
Takes place in: cytosol
Catalysed by: Omega-3 fatty acid desaturase, omega-3 fatty acid desaturase activity (EC 1.14.99)
Next: step 11

Reaction 11: 18:1-16:3-MGDG->18:2-16:3-MGDG
Equation: 18:1-16:3-MGDG -> 18:2-16:3-MGDG
Takes place in: cytosol
Catalysed by: Omega-6-fatty acid desaturase, omega-6 fatty acid desaturase activity
Next: step 12

Reaction 12: 18:2-16:3-MGDG->18:3-16:3-MGDG
Equation: 18:2-16:3-MGDG -> 18:3-16:3-MGDG
Takes place in: cytosol
Catalysed by: Omega-3 fatty acid desaturase, omega-3 fatty acid desaturase activity (EC 1.14.99)

Reaction 13: 18:1-16:0-MGDG->18:2-16:0-MGDG
Equation: 18:1-16:0-MGDG -> 18:2-16:0-MGDG
Takes place in: cytosol
Catalysed by: Omega-6-fatty acid desaturase, omega-6 fatty acid desaturase activity
Next: step 14

Reaction 14: 18:2-16:0-MGDG->18:3-16:0-MGDG
Equation: 18:2-16:0-MGDG -> 18:3-16:0-MGDG
Takes place in: cytosol
Catalysed by: Omega-3 fatty acid desaturase, omega-3 fatty acid desaturase activity (EC 1.14.99)

Reaction 15: 18:2-18:2-DGDG->18:3-18:2-DGDG
Equation: 18:2-18:2-DGDG -> 18:3-18:2-DGDG
Takes place in: cytosol
Catalysed by: Omega-3 fatty acid desaturase, omega-3 fatty acid desaturase activity (EC 1.14.99)
Next: step 16

Reaction 16: 18:3-18:2-DGDG->18:3-18:3-DGDG
Equation: 18:3-18:2-DGDG -> 18:3-18:3-DGDG
Takes place in: cytosol
Catalysed by: Omega-3 fatty acid desaturase, omega-3 fatty acid desaturase activity (EC 1.14.99)

Reaction 17: 18:2-18:2-DGDG->18:2-18:3-DGDG
Equation: 18:2-18:2-DGDG -> 18:2-18:3-DGDG
Takes place in: cytosol
Catalysed by: Omega-3 fatty acid desaturase, omega-3 fatty acid desaturase activity (EC 1.14.99)
Next: step 18

Reaction 18: 18:2-18:3-DGDG->18:3-18:3-DGDG
Equation: 18:2-18:3-DGDG -> 18:3-18:3-DGDG
Takes place in: cytosol
Catalysed by: Omega-3 fatty acid desaturase, omega-3 fatty acid desaturase activity (EC 1.14.99)

Reaction 19: 18:1-16:0-DGDG->18:2-16:0-DGDG
Equation: 18:1-16:0-DGDG -> 18:2-16:0-DGDG
Takes place in: cytosol
Catalysed by: Omega-6-fatty acid desaturase, omega-6 fatty acid desaturase activity
Next: step 20

Reaction 20: 18:2-16:0-DGDG->18:3-16:0-DGDG
Equation: 18:2-16:0-DGDG -> 18:3-16:0-DGDG
Takes place in: cytosol
Catalysed by: Omega-3 fatty acid desaturase, omega-3 fatty acid desaturase activity (EC 1.14.99)

Reaction 21: 18:2-18:2-MGDG->18:2-18:3-MGDG
Equation: 18:2-18:2-MGDG -> 18:2-18:3-MGDG
Takes place in: cytosol
Catalysed by: Omega-3 fatty acid desaturase, omega-3 fatty acid desaturase activity (EC 1.14.99)
Next: step 22

Reaction 22: 18:2-18:3-MGDG->18:3-18:3-MGDG
Equation: 18:2-18:3-MGDG -> 18:3-18:3-MGDG
Takes place in: cytosol
Catalysed by: Omega-3 fatty acid desaturase, omega-3 fatty acid desaturase activity (EC 1.14.99)

Reaction 23: 18:2-18:2-MGDG->18:3-18:2-MGDG
Equation: 18:2-18:2-MGDG -> 18:3-18:2-MGDG
Takes place in: cytosol
Catalysed by: Omega-3 fatty acid desaturase, omega-3 fatty acid desaturase activity (EC 1.14.99)
Next: step 24

Reaction 24: 18:3-18:2-MGDG->18:3-18:3-MGDG
Equation: 18:3-18:2-MGDG -> 18:3-18:3-MGDG
Takes place in: cytosol
Catalysed by: Omega-3 fatty acid desaturase, omega-3 fatty acid desaturase activity (EC 1.14.99)

Reaction 25: 16:0-18:2-DGDG->16:0-18:3-DGDG
Equation: 16:0-18:2-DGDG -> 16:0-18:3-DGDG
Takes place in: cytosol
Catalysed by: Omega-3 fatty acid desaturase, omega-3 fatty acid desaturase activity (EC 1.14.99)

Members (6): LOC101768137, LOC101771745, LOC101776425, LOC101783555, LOC101784231, LOC101785330

These steps make up the pathway: Glycolipid desaturation
Plant Reactome R-SIT-1119300

Part of: Fatty acid and lipid metabolism